Fluorobenzoate degradation - Xanthomonas sacchari
KEGG pathway xsa00364
Organism: Xanthomonas sacchari (Prokaryotes > Bacteria > other Gammaproteobacteria > Xanthomonas)
Projected from a reference pathway through KEGG orthologs, so not all of it need apply to this organism.
Class: Metabolism > Xenobiotics biodegradation and metabolism

## Reactions
  2-Fluorobenzoate => 2-Fluorocyclohexadiene-cis,cis-1,2-diol-1-carboxylate. 2-Fluorobenzoate + NADH + H+ + Oxygen <=> 2-Fluorocyclohexadiene-cis,cis-1,2-diol-1-carboxylate + NAD+ (R08100, EC 1.14.12.10). Catalysed by benzoate/toluate 1,2-dioxygenase subunit alpha: SB85_10155; benzoate/toluate 1,2-dioxygenase subunit beta: SB85_10150; benzoate/toluate 1,2-dioxygenase reductase component: SB85_10145.
  2-Fluorobenzoate => 6-Fluorocyclohexadiene-cis,cis-1,2-diol-1-carboxylate. 2-Fluorobenzoate + NADH + H+ + Oxygen <=> 6-Fluorocyclohexadiene-cis,cis-1,2-diol-1-carboxylate + NAD+ (R08101, EC 1.14.12.10). Catalysed by benzoate/toluate 1,2-dioxygenase subunit alpha: SB85_10155; benzoate/toluate 1,2-dioxygenase subunit beta: SB85_10150; benzoate/toluate 1,2-dioxygenase reductase component: SB85_10145.
  3-Fluorocatechol => 2-Fluoro-cis,cis-muconate. 3-Fluorocatechol + Oxygen <=> 2-Fluoro-cis,cis-muconate (R08114, EC 1.13.11.1). Catalysed by catechol 1,2-dioxygenase: SB85_10160.
  4-Fluorocatechol => 3-Fluoro-cis,cis-muconate. 4-Fluorocatechol + Oxygen <=> 3-Fluoro-cis,cis-muconate (R08115, EC 1.13.11.1). Catalysed by catechol 1,2-dioxygenase: SB85_10160.
  3-Fluoro-cis,cis-muconate <=> 4-Fluoromuconolactone (R08116, EC 5.5.1.1). Catalysed by muconate cycloisomerase: SB85_10170.
  3-Fluorobenzoate => 3-Fluorocyclohexadiene-cis,cis-1,2-diol-1-carboxylate. 3-Fluorobenzoate + NADH + Oxygen + H+ <=> 3-Fluorocyclohexadiene-cis,cis-1,2-diol-1-carboxylate + NAD+ (R08108, EC 1.14.12.10). Catalysed by benzoate/toluate 1,2-dioxygenase subunit alpha: SB85_10155; benzoate/toluate 1,2-dioxygenase subunit beta: SB85_10150; benzoate/toluate 1,2-dioxygenase reductase component: SB85_10145.
  3-Fluorocyclohexadiene-cis,cis-1,2-diol-1-carboxylate => 3-Fluorocatechol. 3-Fluorocyclohexadiene-cis,cis-1,2-diol-1-carboxylate + NAD+ <=> 3-Fluorocatechol + NADH + CO2 + H+ (R08111, EC 1.3.1.25). Catalysed by dihydroxycyclohexadiene carboxylate dehydrogenase: benD (SB85_10140).
  3-Fluorobenzoate => 5-Fluorocyclohexadiene-cis,cis-1,2-diol-1-carboxylate. 3-Fluorobenzoate + NADH + H+ + Oxygen <=> 5-Fluorocyclohexadiene-cis,cis-1,2-diol-1-carboxylate + NAD+ (R08109, EC 1.14.12.10). Catalysed by benzoate/toluate 1,2-dioxygenase subunit alpha: SB85_10155; benzoate/toluate 1,2-dioxygenase subunit beta: SB85_10150; benzoate/toluate 1,2-dioxygenase reductase component: SB85_10145.
  5-Fluorocyclohexadiene-cis,cis-1,2-diol-1-carboxylate => 4-Fluorocatechol. 5-Fluorocyclohexadiene-cis,cis-1,2-diol-1-carboxylate + NAD+ <=> 4-Fluorocatechol + NADH + CO2 + H+ (R08112, EC 1.3.1.25). Catalysed by dihydroxycyclohexadiene carboxylate dehydrogenase: benD.
  4-Fluorobenzoate => 4-Fluorocyclohexadiene-cis,cis-1,2-diol-1-carboxylate. 4-Fluorobenzoate + NADH + H+ + Oxygen <=> 4-Fluorocyclohexadiene-cis,cis-1,2-diol-1-carboxylate + NAD+ (R08110, EC 1.14.12.10). Catalysed by benzoate/toluate 1,2-dioxygenase subunit alpha: SB85_10155; benzoate/toluate 1,2-dioxygenase subunit beta: SB85_10150; benzoate/toluate 1,2-dioxygenase reductase component: SB85_10145.
  4-Fluorocyclohexadiene-cis,cis-1,2-diol-1-carboxylate => 4-Fluorocatechol. 4-Fluorocyclohexadiene-cis,cis-1,2-diol-1-carboxylate + NAD+ <=> 4-Fluorocatechol + NADH + CO2 + H+ (R08113, EC 1.3.1.25). Catalysed by dihydroxycyclohexadiene carboxylate dehydrogenase: benD.

## Compounds on the reference map, across all species
Catechol; 2-Maleylacetate; 2-Chlorobenzoate; 2-Fluorobenzoate; 3-Fluorobenzoate; 4-Chlorobenzoate; 4-Fluorobenzoate; 4-Fluorobenzoyl-CoA; 4-Hydroxybenzoyl-CoA; 3,5-Dibromo-4-hydroxybenzoate; Bromoxynil; 4-Chlorobenzoyl-CoA; 2,4-Dichlorobenzoate; 2,4-Dichlorobenzoyl-CoA; Fluorobenzene; 3,5-Dibromo-4-hydroxybenzamide; 2,6-Dibromophenol; 2,6-Dibromohydroquinone; 2-Bromomaleylacetate; 3-Fluorocatechol; 4-Fluorocatechol; 3-Fluoro-cis,cis-muconate; 2-Fluoro-cis,cis-muconate; 4-Fluoromuconolactone; 5-Fluoromuconolactone; 3-Fluorocyclohexadiene-cis,cis-1,2-diol-1-carboxylate; 5-Fluorocyclohexadiene-cis,cis-1,2-diol-1-carboxylate; 4-Fluorocyclohexadiene-cis,cis-1,2-diol-1-carboxylate; 6-Fluorocyclohexadiene-cis,cis-1,2-diol-1-carboxylate; 2-Fluorocyclohexadiene-cis,cis-1,2-diol-1-carboxylate; 4-Fluorocyclohexadiene-cis,cis-1,2-diol; 1-Fluorocyclohexadiene-cis,cis-1,2-diol

## Related pathways
  Benzoate degradation; Dioxin degradation
